A KEGG organism pathway
Organism: Acinetobacter chinensis (Prokaryotes > Bacteria > other Gammaproteobacteria > Acinetobacter)
Projected from a reference pathway through KEGG orthologs, so not all of it need apply to this organism.

Reaction sequence 1 (genes listed for only part of it):
(1) Palmitoyl-CoA => trans-Hexadec-2-enoyl-CoA. Palmitoyl-CoA + FAD <=> trans-Hexadec-2-enoyl-CoA + FADH2 (R01279, EC 1.3.8.7, 1.3.8.8). Catalysed by acyl-CoA dehydrogenase: CDG60_08215, CDG60_09440; long-chain-acyl-CoA dehydrogenase: CDG60_11920, CDG60_15850.
(2) trans-Hexadec-2-enoyl-CoA <=> (S)-3-Hydroxyhexadecanoyl-CoA. (S)-3-Hydroxyhexadecanoyl-CoA <=> trans-Hexadec-2-enoyl-CoA + H2O (R04738, EC 4.2.1.17). Catalysed by 3-hydroxyacyl-CoA dehydrogenase / enoyl-CoA hydratase / 3-hydroxybutyryl-CoA epimerase: CDG60_04295; 3-hydroxyacyl-CoA dehydrogenase / enoyl-CoA hydratase / 3-hydroxybutyryl-CoA epimerase / enoyl-CoA isomerase: fadB (CDG60_02360).
(3) (S)-3-Hydroxyhexadecanoyl-CoA <=> 3-Oxopalmitoyl-CoA. (S)-3-Hydroxyhexadecanoyl-CoA + NAD+ <=> 3-Oxopalmitoyl-CoA + NADH + H+ (R04737, EC 1.1.1.35). Catalysed by 3-hydroxyacyl-CoA dehydrogenase / enoyl-CoA hydratase / 3-hydroxybutyryl-CoA epimerase: CDG60_04295; 3-hydroxyacyl-CoA dehydrogenase / enoyl-CoA hydratase / 3-hydroxybutyryl-CoA epimerase / enoyl-CoA isomerase: fadB.
(4) 3-Oxopalmitoyl-CoA <=> Tetradecanoyl-CoA + Acetyl-CoA. Tetradecanoyl-CoA + Acetyl-CoA <=> CoA + 3-Oxopalmitoyl-CoA (R03991, EC 2.3.1.16). Catalysed by acetyl-CoA acyltransferase: fadA (CDG60_02355), fadI (CDG60_11040).
(5) Tetradecanoyl-CoA => trans-Tetradec-2-enoyl-CoA. Tetradecanoyl-CoA + FAD <=> trans-Tetradec-2-enoyl-CoA + FADH2 (R03990, EC 1.3.8.7, 1.3.8.8). Catalysed by acyl-CoA dehydrogenase: CDG60_08215, CDG60_09440; long-chain-acyl-CoA dehydrogenase: CDG60_11920, CDG60_15850.
(6) trans-Tetradec-2-enoyl-CoA <=> (S)-3-Hydroxytetradecanoyl-CoA. (S)-3-Hydroxytetradecanoyl-CoA <=> trans-Tetradec-2-enoyl-CoA + H2O (R04740, EC 4.2.1.17). Catalysed by 3-hydroxyacyl-CoA dehydrogenase / enoyl-CoA hydratase / 3-hydroxybutyryl-CoA epimerase: CDG60_04295; 3-hydroxyacyl-CoA dehydrogenase / enoyl-CoA hydratase / 3-hydroxybutyryl-CoA epimerase / enoyl-CoA isomerase: fadB.
(7) (S)-3-Hydroxytetradecanoyl-CoA <=> 3-Oxotetradecanoyl-CoA. (S)-3-Hydroxytetradecanoyl-CoA + NAD+ <=> 3-Oxotetradecanoyl-CoA + NADH (R04739, EC 1.1.1.35). Catalysed by 3-hydroxyacyl-CoA dehydrogenase / enoyl-CoA hydratase / 3-hydroxybutyryl-CoA epimerase: CDG60_04295; 3-hydroxyacyl-CoA dehydrogenase / enoyl-CoA hydratase / 3-hydroxybutyryl-CoA epimerase / enoyl-CoA isomerase: fadB.
(8) 3-Oxotetradecanoyl-CoA <=> Lauroyl-CoA + Acetyl-CoA. Lauroyl-CoA + Acetyl-CoA <=> CoA + 3-Oxotetradecanoyl-CoA (R03858, EC 2.3.1.16). Catalysed by acetyl-CoA acyltransferase: fadA, fadI.
(9) Lauroyl-CoA => 2-trans-Dodecenoyl-CoA. Lauroyl-CoA + FAD <=> 2-trans-Dodecenoyl-CoA + FADH2 (R03857, EC 1.3.8.7, 1.3.8.8). Catalysed by acyl-CoA dehydrogenase: CDG60_08215, CDG60_09440; long-chain-acyl-CoA dehydrogenase: CDG60_11920, CDG60_15850.
(10) 2-trans-Dodecenoyl-CoA <=> (S)-3-Hydroxydodecanoyl-CoA. (S)-3-Hydroxydodecanoyl-CoA <=> 2-trans-Dodecenoyl-CoA + H2O (R04170, EC 4.2.1.17). Catalysed by 3-hydroxyacyl-CoA dehydrogenase / enoyl-CoA hydratase / 3-hydroxybutyryl-CoA epimerase: CDG60_04295; 3-hydroxyacyl-CoA dehydrogenase / enoyl-CoA hydratase / 3-hydroxybutyryl-CoA epimerase / enoyl-CoA isomerase: fadB.
(11) (S)-3-Hydroxydodecanoyl-CoA <=> 3-Oxododecanoyl-CoA. (S)-3-Hydroxydodecanoyl-CoA + NAD+ <=> 3-Oxododecanoyl-CoA + NADH + H+ (R04741, EC 1.1.1.35). Catalysed by 3-hydroxyacyl-CoA dehydrogenase / enoyl-CoA hydratase / 3-hydroxybutyryl-CoA epimerase: CDG60_04295; 3-hydroxyacyl-CoA dehydrogenase / enoyl-CoA hydratase / 3-hydroxybutyryl-CoA epimerase / enoyl-CoA isomerase: fadB.
(12) 3-Oxododecanoyl-CoA <=> Decanoyl-CoA + Acetyl-CoA. Decanoyl-CoA + Acetyl-CoA <=> CoA + 3-Oxododecanoyl-CoA (R04742, EC 2.3.1.16). Catalysed by acetyl-CoA acyltransferase: fadA, fadI.
(13) Decanoyl-CoA => trans-Dec-2-enoyl-CoA. Decanoyl-CoA + FAD <=> trans-Dec-2-enoyl-CoA + FADH2 (R04754, EC 1.3.8.7, 1.3.8.8). Catalysed by acyl-CoA dehydrogenase: CDG60_08215, CDG60_09440; long-chain-acyl-CoA dehydrogenase: CDG60_11920, CDG60_15850.
(14) trans-Dec-2-enoyl-CoA <=> (S)-Hydroxydecanoyl-CoA. (S)-Hydroxydecanoyl-CoA <=> trans-Dec-2-enoyl-CoA + H2O (R04744, EC 4.2.1.17). Catalysed by 3-hydroxyacyl-CoA dehydrogenase / enoyl-CoA hydratase / 3-hydroxybutyryl-CoA epimerase: CDG60_04295; 3-hydroxyacyl-CoA dehydrogenase / enoyl-CoA hydratase / 3-hydroxybutyryl-CoA epimerase / enoyl-CoA isomerase: fadB.
(15) (S)-Hydroxydecanoyl-CoA <=> 3-Oxodecanoyl-CoA. Reaction R04743. No gene is listed for this step.
(16) 3-Oxodecanoyl-CoA <=> Octanoyl-CoA + Acetyl-CoA. Octanoyl-CoA + Acetyl-CoA <=> CoA + 3-Oxodecanoyl-CoA (R03778, EC 2.3.1.16). Catalysed by acetyl-CoA acyltransferase: fadA, fadI.
(17) Octanoyl-CoA => trans-Oct-2-enoyl-CoA. Octanoyl-CoA + FAD <=> trans-Oct-2-enoyl-CoA + FADH2 (R03777, EC 1.3.8.7, 1.3.8.8). Catalysed by acyl-CoA dehydrogenase: CDG60_08215, CDG60_09440; long-chain-acyl-CoA dehydrogenase: CDG60_11920, CDG60_15850.
(18) trans-Oct-2-enoyl-CoA <=> (S)-3-Hydroxyoctanoyl-CoA. (S)-3-Hydroxyoctanoyl-CoA <=> trans-Oct-2-enoyl-CoA + H2O (R04746, EC 4.2.1.17). Catalysed by 3-hydroxyacyl-CoA dehydrogenase / enoyl-CoA hydratase / 3-hydroxybutyryl-CoA epimerase: CDG60_04295; 3-hydroxyacyl-CoA dehydrogenase / enoyl-CoA hydratase / 3-hydroxybutyryl-CoA epimerase / enoyl-CoA isomerase: fadB.
(19) (S)-3-Hydroxyoctanoyl-CoA <=> 3-Oxooctanoyl-CoA. (S)-3-Hydroxyoctanoyl-CoA + NAD+ <=> 3-Oxooctanoyl-CoA + NADH + H+ (R04745, EC 1.1.1.35). Catalysed by 3-hydroxyacyl-CoA dehydrogenase / enoyl-CoA hydratase / 3-hydroxybutyryl-CoA epimerase: CDG60_04295; 3-hydroxyacyl-CoA dehydrogenase / enoyl-CoA hydratase / 3-hydroxybutyryl-CoA epimerase / enoyl-CoA isomerase: fadB.
(20) 3-Oxooctanoyl-CoA <=> Hexanoyl-CoA + Acetyl-CoA. Hexanoyl-CoA + Acetyl-CoA <=> CoA + 3-Oxooctanoyl-CoA (R04747, EC 2.3.1.16). Catalysed by acetyl-CoA acyltransferase: fadA, fadI.
(21) Hexanoyl-CoA => trans-Hex-2-enoyl-CoA. Hexanoyl-CoA + FAD <=> trans-Hex-2-enoyl-CoA + FADH2 (R04751, EC 1.3.8.7, 1.3.8.8). Catalysed by acyl-CoA dehydrogenase: CDG60_08215, CDG60_09440; long-chain-acyl-CoA dehydrogenase: CDG60_11920, CDG60_15850.
(22) trans-Hex-2-enoyl-CoA <=> (S)-Hydroxyhexanoyl-CoA. (S)-Hydroxyhexanoyl-CoA <=> trans-Hex-2-enoyl-CoA + H2O (R04749, EC 4.2.1.17). Catalysed by 3-hydroxyacyl-CoA dehydrogenase / enoyl-CoA hydratase / 3-hydroxybutyryl-CoA epimerase: CDG60_04295; 3-hydroxyacyl-CoA dehydrogenase / enoyl-CoA hydratase / 3-hydroxybutyryl-CoA epimerase / enoyl-CoA isomerase: fadB.
(23) (S)-Hydroxyhexanoyl-CoA <=> 3-Oxohexanoyl-CoA. (S)-Hydroxyhexanoyl-CoA + NAD+ <=> 3-Oxohexanoyl-CoA + NADH + H+ (R04748, EC 1.1.1.35). Catalysed by 3-hydroxyacyl-CoA dehydrogenase / enoyl-CoA hydratase / 3-hydroxybutyryl-CoA epimerase: CDG60_04295; 3-hydroxyacyl-CoA dehydrogenase / enoyl-CoA hydratase / 3-hydroxybutyryl-CoA epimerase / enoyl-CoA isomerase: fadB.
(24) 3-Oxohexanoyl-CoA <=> Butanoyl-CoA + Acetyl-CoA. Acetyl-CoA + Butanoyl-CoA <=> CoA + 3-Oxohexanoyl-CoA (R01177, EC 2.3.1.16, 2.3.1.9). Catalysed by acetyl-CoA C-acetyltransferase: CDG60_04300, CDG60_04355, CDG60_10855, CDG60_11500; acetyl-CoA acyltransferase: fadA, fadI.
(25) Butanoyl-CoA => Crotonoyl-CoA. Butanoyl-CoA + FAD <=> FADH2 + Crotonoyl-CoA (R01175, EC 1.3.8.7). Catalysed by acyl-CoA dehydrogenase: CDG60_08215, CDG60_09440.
(26) Crotonoyl-CoA <=> (S)-3-Hydroxybutanoyl-CoA. (S)-3-Hydroxybutanoyl-CoA <=> Crotonoyl-CoA + H2O (R03026, EC 4.2.1.17). Catalysed by 3-hydroxyacyl-CoA dehydrogenase / enoyl-CoA hydratase / 3-hydroxybutyryl-CoA epimerase: CDG60_04295; 3-hydroxyacyl-CoA dehydrogenase / enoyl-CoA hydratase / 3-hydroxybutyryl-CoA epimerase / enoyl-CoA isomerase: fadB.
(27) (S)-3-Hydroxybutanoyl-CoA <=> Acetoacetyl-CoA. (S)-3-Hydroxybutanoyl-CoA + NAD+ <=> Acetoacetyl-CoA + NADH + H+ (R01975, EC 1.1.1.35). Catalysed by 3-hydroxyacyl-CoA dehydrogenase / enoyl-CoA hydratase / 3-hydroxybutyryl-CoA epimerase: CDG60_04295; 3-hydroxyacyl-CoA dehydrogenase / enoyl-CoA hydratase / 3-hydroxybutyryl-CoA epimerase / enoyl-CoA isomerase: fadB.
(28) Acetoacetyl-CoA <=> Acetyl-CoA. 2 Acetyl-CoA <=> CoA + Acetoacetyl-CoA (R00238, EC 2.3.1.16, 2.3.1.9). Catalysed by acetyl-CoA C-acetyltransferase: CDG60_04300, CDG60_04355, CDG60_10855, CDG60_11500; acetyl-CoA acyltransferase: fadA, fadI.

Further reactions:
Hexadecanoic acid <=> Palmitoyl-CoA. ATP + Hexadecanoic acid + CoA <=> AMP + Palmitoyl-CoA + Diphosphate (R01280, EC 6.2.1.3). Catalysed by long-chain-fatty-acid---CoA ligase: CDG60_01885.
(S)-3-Hydroxybutanoyl-CoA <=> (R)-3-Hydroxybutanoyl-CoA (R03276, EC 5.1.2.3). Catalysed by 3-hydroxyacyl-CoA dehydrogenase / enoyl-CoA hydratase / 3-hydroxybutyryl-CoA epimerase: CDG60_04295; 3-hydroxyacyl-CoA dehydrogenase / enoyl-CoA hydratase / 3-hydroxybutyryl-CoA epimerase / enoyl-CoA isomerase: fadB.
Glutaryl-CoA => Crotonoyl-CoA. Glutaryl-CoA + FAD <=> FADH2 + Crotonoyl-CoA + CO2 (R02487, EC 1.3.8.6). Catalysed by glutaryl-CoA dehydrogenase: CDG60_08060.
cis,cis-3,6-Dodecadienoyl-CoA <=> trans,cis-Lauro-2,6-dienoyl-CoA (R04756, EC 5.3.3.8). Catalysed by 3-hydroxyacyl-CoA dehydrogenase / enoyl-CoA hydratase / 3-hydroxybutyryl-CoA epimerase / enoyl-CoA isomerase: fadB.
Primary alcohol <=> Aldehyde. Primary alcohol + NAD+ <=> Aldehyde + NADH + H+ (R00623, EC 1.1.1.1). Catalysed by S-(hydroxymethyl)glutathione dehydrogenase / alcohol dehydrogenase: CDG60_09345; alcohol dehydrogenase: CDG60_10520.
Aldehyde <=> Fatty acid. Aldehyde + NAD+ + H2O <=> Fatty acid + NADH + H+ (R00631, EC 1.2.1.3). Catalysed by aldehyde dehydrogenase (NAD+): CDG60_14160.
Fatty acid => omega-Hydroxy fatty acid. Fatty acid + Oxygen + 2 Reduced rubredoxin + 2 H+ <=> omega-Hydroxy fatty acid + 2 Oxidized rubredoxin + H2O (R01347, EC 1.14.15.3). Catalysed by alkane 1-monooxygenase: CDG60_08195.
Oxidized rubredoxin => Reduced rubredoxin. 2 Reduced rubredoxin + NAD+ + H+ <=> 2 Oxidized rubredoxin + NADH (R02000, EC 1.18.1.1, 1.18.1.3). Catalysed by 3-phenylpropionate/trans-cinnamate dioxygenase ferredoxin reductase component: CDG60_03015; rubredoxin---NAD+ reductase: CDG60_13200.
Reduced rubredoxin + Alkane => Primary alcohol + Oxidized rubredoxin. Alkane + 2 Reduced rubredoxin + Oxygen + 2 H+ <=> 2 Oxidized rubredoxin + Primary alcohol + H2O (R02281, EC 1.14.15.3). Catalysed by alkane 1-monooxygenase: CDG60_08195.

The pathway described above: Fatty acid degradation - Acinetobacter chinensis
KEGG pathway achi00071
Class: Metabolism > Lipid metabolism

Modules complete in this genome:
beta-Oxidation, acyl-CoA synthesis (M00086)
beta-Oxidation (M00087)
